FMN biosynthesis in Sulfobacillus thermosulfidooxidans DSM 9293

Class: Cofactor biosynthesis. Proteins placed by automatic annotation (unreviewed entries).

Sub-pathway: FMN from riboflavin (ATP route)
Step 1 of 1: riboflavin kinase (EC 2.7.1.26); FAD synthase (EC 2.7.7.2). Genes: SAMN00768000_2907 (A0A1W1WJW4)
  riboflavin + ATP = FMN + ADP + H(+) [RHEA:14357]
  FMN + ATP + H(+) = FAD + diphosphate [RHEA:17237]
